# Porphyrin metabolism - Devosia polycyclovorans
KEGG pathway dpv00860
Organism: Devosia polycyclovorans (Prokaryotes > Bacteria > Alphaproteobacteria > Devosia)
Derived from the reference map by orthology, which does not show that the pathway is active here.
Class: Metabolism > Metabolism of cofactors and vitamins

## Cobalamin biosynthesis, aerobic, uroporphyrinogen III => precorrin 2 => cobyrinate a,c-diamide (module M00925, complete in this genome)
1. Uroporphyrinogen III => Precorrin 2. 2 S-Adenosyl-L-methionine + Uroporphyrinogen III <=> 2 S-Adenosyl-L-homocysteine + Precorrin 2 (R03194, EC 2.1.1.107). Catalysed by uroporphyrin-III C-methyltransferase / precorrin-2 dehydrogenase / sirohydrochlorin ferrochelatase: cysG (ACE4RL_09645), cysG (ACE4RL_15605); uroporphyrin-III C-methyltransferase: cobA (ACE4RL_16735).
2. Precorrin 2 => Precorrin 3A. S-Adenosyl-L-methionine + Precorrin 2 <=> S-Adenosyl-L-homocysteine + Precorrin 3A + H+ (R03948, EC 2.1.1.130). Catalysed by precorrin-2/cobalt-factor-2 C20-methyltransferase: ACE4RL_15880.
3. Precorrin 3A => Precorrin 3B. Precorrin 3A + Oxygen + NADH + H+ <=> Precorrin 3B + NAD+ + H2O (R05217, EC 1.14.13.83). Catalysed by precorrin-3B synthase: ACE4RL_15870.
4. Precorrin 3B => Precorrin 4. S-Adenosyl-L-methionine + Precorrin 3B <=> S-Adenosyl-L-homocysteine + Precorrin 4 (R05180, EC 2.1.1.131). Catalysed by precorrin-3B C17-methyltransferase / cobalt-factor III methyltransferase: ACE4RL_15885.
5. Precorrin 4 => Precorrin 5. S-Adenosyl-L-methionine + Precorrin 4 <=> S-Adenosyl-L-homocysteine + Precorrin 5 (R05181, EC 2.1.1.133). Catalysed by precorrin-4/cobalt-precorrin-4 C11-methyltransferase: cobM (ACE4RL_15895).
6. Precorrin 5 => Precorrin 6X. Precorrin 6X + Acetate + S-Adenosyl-L-homocysteine <=> Precorrin 5 + S-Adenosyl-L-methionine + H2O (R05219, EC 2.1.1.152). Catalysed by precorrin-6A synthase: cobF (ACE4RL_15865).
7. Precorrin 6X => Precorrin 6Y. Precorrin 6Y + NADP+ <=> Precorrin 6X + NADPH + H+ (R05150, EC 1.3.1.54). Catalysed by precorrin-6A/cobalt-precorrin-6A reductase: ACE4RL_16740.
8. Precorrin 6Y => Precorrin 8X. 2 S-Adenosyl-L-methionine + Precorrin 6Y <=> 2 S-Adenosyl-L-homocysteine + Precorrin 8X + CO2 (R05149, EC 2.1.1.132). Catalysed by precorrin-6B C5,15-methyltransferase / cobalt-precorrin-6B C5,C15-methyltransferase: cbiE (ACE4RL_15890).
9. Precorrin 8X <=> Hydrogenobyrinate (R05177, EC 5.4.99.61). Catalysed by precorrin-8X/cobalt-precorrin-8 methylmutase: ACE4RL_15875.
10. Hydrogenobyrinate => Hydrogenobyrinate a,c diamide. Hydrogenobyrinate + 2 L-Glutamine + 2 ATP + 2 H2O <=> Hydrogenobyrinate a,c diamide + 2 Orthophosphate + 2 L-Glutamate + 2 ADP (R05224, EC 6.3.5.9). Catalysed by cobyrinic acid a,c-diamide synthase: ACE4RL_16730.
11. Hydrogenobyrinate a,c diamide => Cob(II)yrinate a,c diamide. Hydrogenobyrinate a,c diamide + Cobalt ion + ATP + H2O <=> Cob(II)yrinate a,c diamide + Orthophosphate + ADP + H+ (R05227, EC 6.6.1.2). Catalysed by cobaltochelatase CobN: cobN (ACE4RL_16770); cobaltochelatase CobS: cobS (ACE4RL_04260); cobaltochelatase CobT: cobT (ACE4RL_04265).

## Cobalamin biosynthesis, anaerobic, uroporphyrinogen III => sirohydrochlorin => cobyrinate a,c-diamide (module M00924, partly present)
1. Uroporphyrinogen III => Precorrin 2. Reaction R03194 (cysG, cobA), as in step 1 of module M00925.
2. Precorrin 2 => Sirohydrochlorin. Precorrin 2 + NAD+ <=> Sirohydrochlorin + NADH + H+ (R03947, EC 1.3.1.76). Catalysed by uroporphyrin-III C-methyltransferase / precorrin-2 dehydrogenase / sirohydrochlorin ferrochelatase: cysG.
3. Sirohydrochlorin => Cobalt-sirohydrochlorin. Reaction R05807. No gene is listed for this step.
4. Cobalt-sirohydrochlorin => Cobalt-factor III. Cobalt-sirohydrochlorin + S-Adenosyl-L-methionine <=> Cobalt-factor III + S-Adenosyl-L-homocysteine (R05808, EC 2.1.1.151). Catalysed by precorrin-2/cobalt-factor-2 C20-methyltransferase: ACE4RL_15880.
5. Cobalt-factor III => Cobalt-precorrin 4. S-Adenosyl-L-methionine + Cobalt-factor III + Reduced acceptor <=> S-Adenosyl-L-homocysteine + Cobalt-precorrin 4 + Acceptor (R11580, EC 2.1.1.272). Catalysed by precorrin-3B C17-methyltransferase / cobalt-factor III methyltransferase: ACE4RL_15885.
6. Cobalt-precorrin 4 => Cobalt-precorrin 5A. Cobalt-precorrin 4 + S-Adenosyl-L-methionine <=> Cobalt-precorrin 5A + S-Adenosyl-L-homocysteine (R05810, EC 2.1.1.271). Catalysed by precorrin-4/cobalt-precorrin-4 C11-methyltransferase: cobM.
7. Cobalt-precorrin 5A => Cobalt-precorrin 5B. Cobalt-precorrin 5A + H2O <=> Cobalt-precorrin 5B + Acetaldehyde (R07772, EC 3.7.1.12). Catalysed by cobalt-precorrin 5A hydrolase: ACE4RL_16745.
8. Cobalt-precorrin 5B => Cobalt-precorrin 6. Reaction R07773. No gene is listed for this step.
9. Cobalt-precorrin 6 => Cobalt-dihydro-precorrin 6. Cobalt-precorrin 6 + NADH + H+ <=> Cobalt-dihydro-precorrin 6 + NAD+ (R05812, EC 1.3.1.106). Catalysed by precorrin-6A/cobalt-precorrin-6A reductase: ACE4RL_16740.
10. Cobalt-dihydro-precorrin 6 => Cobalt-precorrin 7. Cobalt-dihydro-precorrin 6 + S-Adenosyl-L-methionine <=> Cobalt-precorrin 7 + S-Adenosyl-L-homocysteine + CO2 (R07774, EC 2.1.1.196). Catalysed by precorrin-6B C5,15-methyltransferase / cobalt-precorrin-6B C5,C15-methyltransferase: cbiE.
11. Cobalt-precorrin 7 => Cobalt-precorrin 8. Cobalt-precorrin 7 + S-Adenosyl-L-methionine <=> Cobalt-precorrin 8 + S-Adenosyl-L-homocysteine (R07775, EC 2.1.1.289). Catalysed by precorrin-6B C5,15-methyltransferase / cobalt-precorrin-6B C5,C15-methyltransferase: cbiE.
12. Cobalt-precorrin 8 <=> Cobyrinate (R05814, EC 5.4.99.60). Catalysed by precorrin-8X/cobalt-precorrin-8 methylmutase: ACE4RL_15875.
13. Cobyrinate => Cob(II)yrinate a,c diamide. Cobyrinate + 2 L-Glutamine + 2 ATP + 2 H2O <=> Cob(II)yrinate a,c diamide + 2 L-Glutamate + 2 ADP + 2 Orthophosphate (R05815, EC 6.3.5.11). Catalysed by cobyrinic acid a,c-diamide synthase: ACE4RL_16730.

## Cobalamin biosynthesis, cobyrinate a,c-diamide => cobalamin (module M00122, partly present)
1. Cob(II)yrinate a,c diamide => Adenosyl cobyrinate a,c diamide. 2 ATP + 2 Cob(II)yrinate a,c diamide + [Reduced NADPH---hemoprotein reductase] <=> 2 Triphosphate + 2 Adenosyl cobyrinate a,c diamide + [Oxidized NADPH---hemoprotein reductase] (R12184, EC 2.5.1.17). Catalysed by cob(I)alamin adenosyltransferase: ACE4RL_03810; cob(I)alamin adenosyltransferase: cobO (ACE4RL_16760).
2. Adenosyl cobyrinate a,c diamide => Adenosyl cobyrinate hexaamide. Adenosyl cobyrinate a,c diamide + 4 L-Glutamine + 4 ATP + 4 H2O <=> Adenosyl cobyrinate hexaamide + 4 L-Glutamate + 4 Orthophosphate + 4 ADP (R05225, EC 6.3.5.10). Catalysed by adenosylcobyric acid synthase: ACE4RL_16725.
3. Adenosyl cobyrinate hexaamide => Adenosyl cobinamide. ATP + Adenosyl cobyrinate hexaamide + (R)-1-Aminopropan-2-ol <=> ADP + Orthophosphate + Adenosyl cobinamide (R07302, EC 6.3.1.10). Catalysed by adenosylcobinamide-phosphate synthase: cbiB (ACE4RL_16720).
4. Adenosyl cobinamide => Adenosyl cobinamide phosphate. Adenosyl cobinamide + ATP <=> Adenosyl cobinamide phosphate + ADP (R05221, EC 2.7.1.156). Catalysed by adenosylcobinamide kinase / adenosylcobinamide-phosphate guanylyltransferase: cobU (ACE4RL_16715). Alternatively: Adenosyl cobinamide + GTP <=> Adenosyl cobinamide phosphate + GDP (R06558, EC 2.7.1.156). Catalysed by adenosylcobinamide kinase / adenosylcobinamide-phosphate guanylyltransferase: cobU.
- Alternative to steps 3-4: Adenosyl cobyrinate hexaamide => Adenosyl cobinamide phosphate. Adenosyl cobyrinate hexaamide + D-1-Aminopropan-2-ol O-phosphate + ATP <=> Adenosyl cobinamide phosphate + ADP + Orthophosphate (R06529, EC 6.3.1.10). Catalysed by adenosylcobinamide-phosphate synthase: cbiB.
5. Adenosyl cobinamide phosphate => Adenosine-GDP-cobinamide. Adenosyl cobinamide phosphate + GTP <=> Adenosine-GDP-cobinamide + Diphosphate (R05222, EC 2.7.7.62). Catalysed by adenosylcobinamide kinase / adenosylcobinamide-phosphate guanylyltransferase: cobU.
6. New starting compound: Dimethylbenzimidazole => N1-(5-Phospho-alpha-D-ribosyl)-5,6-dimethylbenzimidazole. Nicotinate D-ribonucleotide + Dimethylbenzimidazole <=> Nicotinate + N1-(5-Phospho-alpha-D-ribosyl)-5,6-dimethylbenzimidazole + H+ (R04148, EC 2.4.2.21). Catalysed by nicotinate-nucleotide--dimethylbenzimidazole phosphoribosyltransferase: cobT (ACE4RL_15105).
7. N1-(5-Phospho-alpha-D-ribosyl)-5,6-dimethylbenzimidazole => alpha-Ribazole. Reaction R04594. No gene is listed for this step.
8. Adenosine-GDP-cobinamide + alpha-Ribazole => Cobamide coenzyme. Cobamide coenzyme + GMP <=> Adenosine-GDP-cobinamide + alpha-Ribazole (R05223, EC 2.7.8.26). Catalysed by adenosylcobinamide-GDP ribazoletransferase: ACE4RL_15110.

## Heme biosynthesis, plants and bacteria, glutamate => heme (module M00121, partly present)
1. L-Glutamate => L-Glutamyl-tRNA(Glu). tRNA(Glu) + L-Glutamate + ATP <=> L-Glutamyl-tRNA(Glu) + Diphosphate + AMP (R05578, EC 6.1.1.17). Catalysed by glutamyl-tRNA synthetase: gltX (ACE4RL_12375), gltX (ACE4RL_15040).
2. L-Glutamyl-tRNA(Glu) => (S)-4-Amino-5-oxopentanoate. Reaction R04109. No gene is listed for this step.
3. (S)-4-Amino-5-oxopentanoate => 5-Aminolevulinate. Reaction R02272. No gene is listed for this step.
4. 5-Aminolevulinate => Porphobilinogen. 2 5-Aminolevulinate <=> Porphobilinogen + 2 H2O (R00036, EC 4.2.1.24). Catalysed by porphobilinogen synthase: hemB (ACE4RL_13870).
5. Porphobilinogen => Hydroxymethylbilane. 4 Porphobilinogen + H2O <=> Hydroxymethylbilane + 4 Ammonia (R00084, EC 2.5.1.61). Catalysed by hydroxymethylbilane synthase: hemC (ACE4RL_04005).
6. Hydroxymethylbilane => Uroporphyrinogen III. Hydroxymethylbilane <=> Uroporphyrinogen III + H2O (R03165, EC 4.2.1.75). Catalysed by uroporphyrinogen-III synthase: ACE4RL_04000.
7. Uroporphyrinogen III => Coproporphyrinogen III. Uroporphyrinogen III <=> Coproporphyrinogen III + 4 CO2 (R03197, EC 4.1.1.37). Catalysed by uroporphyrinogen decarboxylase: hemE (ACE4RL_02565).
8. Coproporphyrinogen III => Protoporphyrinogen IX. Coproporphyrinogen III + Oxygen <=> Protoporphyrinogen IX + 2 CO2 + 2 H2O (R03220, EC 1.3.3.3). Catalysed by coproporphyrinogen III oxidase: hemF (ACE4RL_07960).
9. Protoporphyrinogen IX => Protoporphyrin. Protoporphyrinogen IX + 3 Acceptor <=> Protoporphyrin + 3 Reduced acceptor (R12605, EC 1.3.99.-). Catalysed by protoporphyrinogen IX oxidase: hemJ (ACE4RL_02570), ACE4RL_17400.
10. Protoporphyrin => Heme. Protoporphyrin + Fe2+ <=> Heme + 2 H+ (R00310, EC 4.98.1.1). Catalysed by protoporphyrin/coproporphyrin ferrochelatase: hemH (ACE4RL_08190).

## Further reactions
- Coproporphyrin III => Fe-coproporphyrin III. Fe-coproporphyrin III + 2 H+ <=> Coproporphyrin III + Fe2+ (R11329, EC 4.99.1.9). Catalysed by protoporphyrin/coproporphyrin ferrochelatase: hemH.
- Glycine => 5-Aminolevulinate. Succinyl-CoA + Glycine <=> 5-Aminolevulinate + CoA + CO2 (R00830, EC 2.3.1.37). Catalysed by 5-aminolevulinate synthase: hemA (ACE4RL_17485).
- Sirohydrochlorin => Siroheme. Siroheme + 2 H+ <=> Fe2+ + Sirohydrochlorin (R02864, EC 4.99.1.4). Catalysed by uroporphyrin-III C-methyltransferase / precorrin-2 dehydrogenase / sirohydrochlorin ferrochelatase: cysG.
- Cob(I)yrinate a,c diamide => Adenosyl cobyrinate a,c diamide. Cob(I)yrinate a,c diamide + ATP <=> Adenosyl cobyrinate a,c diamide + Triphosphate (R05220, EC 2.5.1.17). Catalysed by cob(I)alamin adenosyltransferase: ACE4RL_03810; cob(I)alamin adenosyltransferase: cobO.
- Uroporphyrinogen I => Coproporphyrinogen I. Uroporphyrinogen I <=> Coproporphyrinogen I + 4 CO2 (R04972, EC 4.1.1.37). Catalysed by uroporphyrinogen decarboxylase: hemE.
- Fe2+ => Fe3+. Oxygen + 4 Fe2+ + 4 H+ <=> 4 Fe3+ + 2 H2O (R00078, EC 1.16.3.1). Catalysed by bacterioferritin: bfr (ACE4RL_04500).
- Heme => Heme O. Heme + H2O + trans,trans-Farnesyl diphosphate <=> Heme O + Diphosphate (R07411, EC 2.5.1.141). Catalysed by heme o synthase: ACE4RL_16530.
- Heme O => Heme A. Heme O + H2O + 2 Acceptor <=> Heme A + 2 Reduced acceptor (R07412, EC 1.17.99.9). Catalysed by heme a synthase: ACE4RL_13660.
- Cob(I)alamin => Cobamide coenzyme. ATP + Cob(I)alamin <=> Triphosphate + Cobamide coenzyme (R01492, EC 2.5.1.17). Catalysed by cob(I)alamin adenosyltransferase: ACE4RL_03810; cob(I)alamin adenosyltransferase: cobO.
- Cobinamide => Adenosyl cobinamide. ATP + Cobinamide <=> Triphosphate + Adenosyl cobinamide (R07268, EC 2.5.1.17). Catalysed by cob(I)alamin adenosyltransferase: ACE4RL_03810; cob(I)alamin adenosyltransferase: cobO.

## Modules complete in this genome
- Cobalamin biosynthesis, aerobic, uroporphyrinogen III => precorrin 2 => cobyrinate a,c-diamide (M00925)
